Pentose phosphate pathway in Streptomyces acidiscabies 84 104
Subsystem of EMBL GEMs Streptomyces acidiscabies 84 104, a genome-scale metabolic model of Streptomyces acidiscabies 84 104. It holds 10 reactions and 15 genes.
The model file names no subsystems; reactions are grouped by the subsystem or pathway that their identifiers have in BiGG, VMH, KEGG or MetaCyc, so a group may be only a fragment of its pathway.

- 2-Dehydro-3-deoxy-D-gluconate 6-phosphate -> Glyceraldehyde 3-phosphate + Pyruvate in the cytosol. 2-dehydro-3-deoxy-phosphogluconate aldolase (EC 4.1.2.55), encoded by ACSCB5_RS05175 or ACSCB5_RS46415.
- Glyceraldehyde 3-phosphate + Sedoheptulose 7-phosphate <-> D-Erythrose 4-phosphate + D-Fructose 6-phosphate in the cytosol. Transaldolase (EC 2.2.1.2), encoded by tal.
- Sedoheptulose 1,7-bisphosphate <-> Dihydroxyacetone phosphate + D-Erythrose 4-phosphate in the cytosol. Sedoheptulose 1,7-bisphosphate D-glyceraldehyde-3-phosphate-lyase (EC 4.1.2.13), encoded by ACSCB5_RS47775.
- D-Erythrose 4-phosphate + D-Xylulose 5-phosphate <-> D-Fructose 6-phosphate + Glyceraldehyde 3-phosphate in the cytosol. Transketolase (EC 2.2.1.1), encoded by tkt or ACSCB5_RS27030 or (ACSCB5_RS35950 and ACSCB5_RS35955).
- Alpha-D-Ribose 5-phosphate + D-Xylulose 5-phosphate <-> Glyceraldehyde 3-phosphate + Sedoheptulose 7-phosphate in the cytosol. Transketolase (EC 2.2.1.1), encoded by tkt or ACSCB5_RS27030 or (ACSCB5_RS35950 and ACSCB5_RS35955).
- D-Glucose 6-phosphate + NADP+ <-> 6-phospho-D-glucono-1,5-lactone + H+ + NADPH in the cytosol. Glucose 6-phosphate dehydrogenase (EC 1.1.1.49), encoded by zwf.
- 6-phospho-D-glucono-1,5-lactone + H2O -> 6-Phospho-D-gluconate + H+ in the cytosol. 6-phosphogluconolactonase (EC 3.1.1.31), encoded by pgl or WP_078480767.1.
- 6-Phospho-D-gluconate + NADP+ -> CO2 + NADPH + D-Ribulose 5-phosphate in the cytosol. Phosphogluconate dehydrogenase (EC 1.1.1.44), encoded by gnd or gnd or gnd.
- D-Ribulose 5-phosphate <-> D-Xylulose 5-phosphate in the cytosol. Ribulose 5-phosphate 3-epimerase (EC 5.1.3.1), encoded by rpe.
- Alpha-D-Ribose 5-phosphate <-> D-Ribulose 5-phosphate in the cytosol. Ribose-5-phosphate isomerase (EC 5.3.1.6), encoded by ACSCB5_RS27115 or ACSCB5_RS35025.